A KEGG organism pathway
Organism: Streptomyces cyaneofuscatus (Prokaryotes > Bacteria > Actinomycetota > Streptomyces)
The steps and any description are KEGG's general ones. This genome's genes are matched to them by orthology.

[Reactions]
* 2-Hydroxy-5-methyl-1-naphthoate => 2,7-Dihydroxy-5-methyl-1-naphthoate. 2-Hydroxy-5-methyl-1-naphthoate + 2 Reduced ferredoxin + 2 H+ + Oxygen <=> 2,7-Dihydroxy-5-methyl-1-naphthoate + 2 Oxidized ferredoxin + H2O (R10796, EC 1.14.15.31). Catalysed by 2-hydroxy-5-methyl-1-naphthoate 7-hydroxylase: R2B67_03945, R2B67_06995, R2B67_14760.
* NDP-2-amino-4-oxo-2,6-dideoxy-D-galactose <=> NDP-2-amino-2,6-dideoxy-D-galactose (R11433). Catalysed by NDP-hexose 4-ketoreductase: R2B67_10780, R2B67_24680, R2B67_24820.

This pathway is Biosynthesis of enediyne antibiotics - Streptomyces cyaneofuscatus.
KEGG pathway scye01059
Class: Metabolism > Metabolism of terpenoids and polyketides
